Organism: Solanum tuberosum
Source: PlantRegMap
Method: promoter motif matches that lie in conserved elements or pass the FunTFBS conservation filter

Targets with a functional binding site (FunTFBS) (9):
PGSC0003DMG400025895, PGSC0003DMG400000756, PGSC0003DMG400045183, PGSC0003DMG400028533, PGSC0003DMG400022843, PGSC0003DMG400006612, PGSC0003DMG400021727, PGSC0003DMG400020168, PGSC0003DMG400000926

Targets with a motif in a conserved element (76):
PGSC0003DMG400011475, PGSC0003DMG400037031, PGSC0003DMG400013751, PGSC0003DMG401022752, PGSC0003DMG400001450, PGSC0003DMG400026946, PGSC0003DMG400008289, PGSC0003DMG400003731, PGSC0003DMG400020651, PGSC0003DMG400011501, PGSC0003DMG400039680, PGSC0003DMG400014391, PGSC0003DMG400017453, PGSC0003DMG400004263, PGSC0003DMG400003138, PGSC0003DMG400006085, PGSC0003DMG400034307, PGSC0003DMG400021493, PGSC0003DMG400029783, PGSC0003DMG400006814, PGSC0003DMG400006365, PGSC0003DMG400008488, PGSC0003DMG400015508, PGSC0003DMG400028641, PGSC0003DMG400022661,
PGSC0003DMG400005976, PGSC0003DMG400021842, PGSC0003DMG400014566, PGSC0003DMG400001887, PGSC0003DMG400027284, PGSC0003DMG400022559, PGSC0003DMG400012191, PGSC0003DMG400000574, PGSC0003DMG400015063, PGSC0003DMG400023445, PGSC0003DMG401018530, PGSC0003DMG400000326, PGSC0003DMG400023738, PGSC0003DMG400007571, PGSC0003DMG400046059, PGSC0003DMG400026016, PGSC0003DMG400038895, PGSC0003DMG400032267, PGSC0003DMG400023940, PGSC0003DMG400022053, PGSC0003DMG400012798, PGSC0003DMG400009370, PGSC0003DMG402008288, PGSC0003DMG400030851, PGSC0003DMG400039861,
PGSC0003DMG400031088, PGSC0003DMG401019213, PGSC0003DMG400020319, PGSC0003DMG400019121, PGSC0003DMG400001148, PGSC0003DMG402009870, PGSC0003DMG400046976, PGSC0003DMG400029000, PGSC0003DMG400022504, PGSC0003DMG400005604, PGSC0003DMG400043035, PGSC0003DMG400005805, PGSC0003DMG400030454, PGSC0003DMG400008052, PGSC0003DMG400026417, PGSC0003DMG400027671, PGSC0003DMG400000919, PGSC0003DMG400010318, PGSC0003DMG400000099, PGSC0003DMG400006183, PGSC0003DMG400011816, PGSC0003DMG400009943, PGSC0003DMG402016141, PGSC0003DMG400003116, PGSC0003DMG400030840,
PGSC0003DMG400010521

Regulon: PGSC0003DMG400023495 targets
